Nucleotide Metabolism in Caldicellulosiruptor saccharolyticus DSM 8903
Subsystem of EMBL GEMs Caldicellulosiruptor saccharolyticus DSM 8903, a genome-scale metabolic model of Caldicellulosiruptor saccharolyticus DSM 8903. It holds 4 reactions and 4 genes.
The model file names no subsystems; reactions are grouped by the subsystem or pathway that their identifiers have in BiGG, VMH, KEGG or MetaCyc, so a group may be only a fragment of its pathway.

- AMP + Inorganic triphosphate <=> ADP + Diphosphate in the cytosol. Adenylate kinase (Inorganic triphosphate) (EC 2.7.4.3), encoded by WP_011917771.1.
- CMP + H+ + H2O => Ammonium + UMP in the cytosol. CMP deaminase (EC 3.5.4.12), encoded by WP_011916741.1.
- ATP + Ammonium + UTP => ADP + CTP + 2 H+ + Phosphate in the cytosol. CTP synthase  NH3 (EC 6.3.4.2), encoded by WP_011918050.1.
- H+ + H2O + 5-Methylcytosine <=> Ammonium + Thymine in the cytosol. 5-Methylcytosine aminohydrolase (EC 3.5.4.1), encoded by WP_011915941.1.

Genes: WP_011917771.1, WP_011916741.1, WP_011918050.1, WP_011915941.1